Organism: Oryza alta
Source: MapMan bin assignment (PLAZA 5.0)

Plasmodesmal protein (10):
GWHGAZTO000431, GWHGAZTO019756, GWHGAZTO020649, GWHGAZTO022058, GWHGAZTO030672, GWHGAZTO037863, GWHGAZTO071421, GWHGAZTO072284, GWHGAZTO080328, GWHGAZTO086678

MapMan bin: External stimuli response > virus > virus movement
Identifier: 26.11.1
Parent bin: External stimuli response > virus
Child terms with annotated genes: External stimuli response > virus > virus movement > plasmodesmal protein (PDLP) (10)
